A KEGG organism pathway
Organism: Budorcas taxicolor (takin) (Eukaryotes > Animals > Mammals > Artiodactyla)
Projected from a reference pathway through KEGG orthologs, so not all of it need apply to this organism.

Interactions and regulation (reference wiring, genes placed by orthology):
  Key: -> activation, -| inhibition, => induced expression, =| repressed expression, --- binding, -+- dissociation, ..> indirect effect, -/- lost interaction, ... state change.
  GDP --- HRAS group (HRAS, KRAS, NRAS, MRAS, RRAS, RRAS2)
  NF1 -> HRAS group
  HRAS group -> RASSF1; RASSF5; TIAM1; PIK3CB group (PIK3CB, PIK3CD, PIK3CA, PIK3R3, PIK3R2, PIK3R1); AFDN; RAF1; RALGDS; RGL1; RGL2; PLCE1; RIN1; RALBP1
  HRAS group -| BRAP; RAPGEF5
  RASSF5 -> STK4
  RASSF1 -> STK4; TIAM1
  RASSF1 --- RASSF5
  STK4 --- STK4
  TIAM1 -> RAC1/RAC2/RAC3
  RAC1/RAC2/RAC3 -> PAK1 group (PAK1, PAK2, PAK3, PAK4, PAK5, PAK6); RHOA
  PIK3CB group -> RAC1/RAC2/RAC3
  PIK3CB group -> Phosphatidylinositol-3,4,5-trisphosphate
  Phosphatidylinositol-3,4,5-trisphosphate -> TIAM1; AKT3/AKT2/AKT1
  AKT3/AKT2/AKT1 -> IKBKG/CHUK/IKBKB
  AKT3/AKT2/AKT1 -| BAD; RALGAPA2/RALGAPA1/RALGAPB (phosphorylation)
  AKT3/AKT2/AKT1 -| FOXO4
  BAD -| BCL2L1/128059210 [BCL2L1]
  IKBKG/CHUK/IKBKB -> NFKB1/RELA
  RALGAPA2/RALGAPA1/RALGAPB -| RALA/RALB
  RALA/RALB -> MAPK8/MAPK10/MAPK9; EXOC2; PLD1/PLD2; RALBP1
  EXOC2 -> TBK1
  TBK1 -> REL
  RALBP1 -> CDC42; RAC1/RAC2/RAC3
  CDC42 -> MAPK8/MAPK10/MAPK9
  FOXO4 -> FASLG
  RGL2 -> RALA/RALB
  RGL1 -> RALA/RALB
  RALGDS -> RALA/RALB
  RAF1 -> MAP2K1/MAP2K2 (phosphorylation)
  MAP2K1/MAP2K2 -> MAPK3/MAPK1 (phosphorylation)
  MAPK3/MAPK1 -> PLA1A group (PLA1A, PLA2G2D, PLA2G5, PLA2G2F, PLA2G2E, PLA2G12B, PLA2G12A, PLA2G3, PLA2G1B, PLA2G2C, PLA2G4D, PLA2G4E, PLA2G4F, PLA2G4B, PLA2G4A, PLA2G6, 128043576 [PLA2G], 128043915 [PLA2G], 128064803 [PLA2G], 128064814 [PLA2G], 128064819 [PLA2G], 128068578 [PLA2G16], 128068580 [PLA2G16], 128068581 [PLA2G16], 128068582 [PLA2G16], 128068774 [PLA2G16], 128068776 [PLA2G16], 128068777 [PLA2G16], 128068778 [PLA2G16]); ELK1; ETS1/ETS2
  RAPGEF5 -> RAP1A/RAP1B/128061218 [RAP1A]
  BRAP -| KSR1/KSR2
  PLCE1 -> Diacylglycerol; D-myo-Inositol 1,4,5-trisphosphate
  Diacylglycerol -> PRKCA/PRKCB/PRKCG
  RALBP1 -> ARF6
  ARF6 -> RAC1
  RIN1 -> ABL1/ABL2; RAB5A group (RAB5A, RAB5B, RAB5C, 128045062 [RAB5B])
  RASA1 group (RASA1, RASA2, RASA3, RASA4B, SYNGAP1, RASAL1, RASAL2, RASAL3) -> HRAS group
  EGF group (EGF, TGFA, FGF1, FGF2, FGF6, FGF5, FGF22, FGF17, FGF7, FGF9, FGF10, FGF18, FGF8, FGF20, FGF4, FGF3, FGF16, FGF19, FGF21, FGF23, NGF, BDNF, NTF3, NTF4, INS, IGF1, IGF2, PDGFA, PDGFB, PDGFD, PDGFC, CSF1, KITLG, FLT3LG, VEGFA, VEGFB, PGF, VEGFC, VEGFD, HGF, ANGPT1, ANGPT2, ANGPT4, EFNA1, EFNA3, EFNA4, EFNA5, EFNA2) -> EGFR group (EGFR, FGFR1, FGFR2, FGFR3, FGFR4, NGFR, NTRK1, NTRK2, INSR, IGF1R, PDGFRA, PDGFRB, CSF1R, KIT, FLT3, FLT1, FLT4, KDR, MET, TEK, EPHA2)
  EGFR group -> SHC1 group (SHC1, SHC2, SHC3, SHC4)
  SHC1 group --- GRB2
  GRB2 --- GAB1/GAB2; PTPN11/128061515 [PTPN11]
  GRB2 -> SOS2/SOS1
  SOS2/SOS1 -> HRAS group
  HTR7 -> GNB1 group (GNB1, GNB2, GNB3, GNB4, GNB5, GNG3, GNG4, 128046927 [GNGT1])
  HTR7 -> 3',5'-Cyclic AMP; Calcium cation (indirect effect)
  3',5'-Cyclic AMP -> PRKACB/PRKACA
  PRKACB/PRKACA -> RASGRF1/RASGRF2 (phosphorylation)
  RASGRF1/RASGRF2 -> HRAS group
  GNB1 group -> RASGRF1/RASGRF2
  Calcium cation -> CALML4 group (CALML4, CALM1, CALM2, CALML6, CALM3, 128058230 [CALM])
  CALML4 group -> RASGRF1/RASGRF2
  128056450 [ZAP70] -> LAT
  LAT -> PLCG1/PLCG2
  PLCG1/PLCG2 -> Diacylglycerol
  Diacylglycerol -> RASGRP1 group (RASGRP1, RASGRP2, RASGRP3, RASGRP4) (indirect effect)
  RASGRP1 group -> HRAS group
  GTP --- HRAS group
  SHOC2 --- HRAS group; RAF1
  SOS2/SOS1 -> HRAS/KRAS/NRAS; MRAS
  MRAS -> RASSF5; PIK3CB group; AFDN; RAPGEF5
  HRAS/KRAS/NRAS -> RASSF5; TIAM1; PIK3CB group; AFDN; RAF1; BRAP; RALGDS; PLCE1; RIN1
  RASGRP1 group -> HRAS/KRAS/NRAS
  RASGRF1 -> HRAS/KRAS/NRAS; MRAS; RRAS
  RRAS -> RASSF5; PIK3CB group; RAF1; RALGDS; PLCE1; RALBP1

Genes:
  PIK3CB (128045803): phosphatidylinositol 4,5-bisphosphate 3-kinase catalytic subunit beta isoform [K00922; EC 2.7.1.153]
  PIK3CD (128061813): phosphatidylinositol 4,5-bisphosphate 3-kinase catalytic subunit delta isoform isoform X1 [K00922; EC 2.7.1.153]
  PIK3CA (128068699): phosphatidylinositol 4,5-bisphosphate 3-kinase catalytic subunit alpha isoform [K00922; EC 2.7.1.153]
  128043576: group IID secretory phospholipase A2-like [K01047; EC 3.1.1.4]
  PLA2G2D (128043579): group IID secretory phospholipase A2 [K01047; EC 3.1.1.4]
  PLA2G5 (128043641): phospholipase A2 group V [K01047; EC 3.1.1.4]
  PLA2G2F (128043823): group IIF secretory phospholipase A2 [K01047; EC 3.1.1.4]
  PLA2G2E (128043860): group IIE secretory phospholipase A2 [K01047; EC 3.1.1.4]
  128043915: LOW QUALITY PROTEIN: group 10 secretory phospholipase A2-like [K01047; EC 3.1.1.4]
  PLA2G12B (128048759): group XIIB secretory phospholipase A2-like protein [K01047; EC 3.1.1.4]
  PLA2G12A (128049731): group XIIA secretory phospholipase A2 [K01047; EC 3.1.1.4]
  PLA2G3 (128062612): group 3 secretory phospholipase A2 [K01047; EC 3.1.1.4]
  PLA2G1B (128062616): phospholipase A2 [K01047; EC 3.1.1.4]
  PLA2G2C (128064021): putative inactive group IIC secretory phospholipase A2 isoform X1 [K01047; EC 3.1.1.4]
  128064803: phospholipase A2, membrane associated [K01047; EC 3.1.1.4]
  128064814: phospholipase A2, membrane associated-like [K01047; EC 3.1.1.4]
  128064819: phospholipase A2, membrane associated-like [K01047; EC 3.1.1.4]
  PLD1 (128046524): phospholipase D1 [K01115; EC 3.1.4.4]
  PLD2 (128064731): phospholipase D2 isoform X1 [K01115; EC 3.1.4.4]
  PLCG1 (128058189): 1-phosphatidylinositol 4,5-bisphosphate phosphodiesterase gamma-1 isoform X1 [K01116; EC 3.1.4.11]
  BAD (128068977): bcl2-associated agonist of cell death [K02158]
  CALML4 (128053757): calmodulin-like protein 4 isoform X1 [K02183]
  CALM1 (128054267): calmodulin-1 [K02183]
  CALM2 (128056684): calmodulin-2 [K02183]
  128058230: calmodulin-like [K02183]
  CALML6 (128061269): LOW QUALITY PROTEIN: calmodulin-like protein 6 [K02183]
  CALM3 (128063810): calmodulin-3 [K02183]
  NFKB1 (128049417): nuclear factor NF-kappa-B p105 subunit isoform X1 [K02580]
  NGF (128045179): beta-nerve growth factor [K02582]
  NGFR (128065569): tumor necrosis factor receptor superfamily member 16 [K02583]
  PIK3R3 (128044474): phosphatidylinositol 3-kinase regulatory subunit gamma [K02649]
  PIK3R2 (128050540): phosphatidylinositol 3-kinase regulatory subunit beta [K02649]
  PIK3R1 (128066235): phosphatidylinositol 3-kinase regulatory subunit alpha [K02649]
  PRKCA (128065393): protein kinase C alpha type isoform X1 [K02677; EC 2.7.11.13]
  ETS1 (128068539): protein C-ets-1 isoform X1 [K02678]
  HRAS (128068689): GTPase HRas isoform X1 [K02833]
  SOS2 (128053892): son of sevenless homolog 2 [K03099]
  SOS1 (128055374): son of sevenless homolog 1 [K03099]
  NTRK1 (128044483): high affinity nerve growth factor receptor [K03176; EC 2.7.10.1]
  HTR7 (128068006): 5-hydroxytryptamine receptor 7 [K04163]
  PRKACB (128044465): cAMP-dependent protein kinase catalytic subunit beta [K04345; EC 2.7.11.11]
  PRKACA (128050339): cAMP-dependent protein kinase catalytic subunit alpha [K04345; EC 2.7.11.11]
  RASGRF1 (128066726): ras-specific guanine nucleotide-releasing factor 1 [K04349]
  RASGRP1 (128054167): RAS guanyl-releasing protein 1 [K04350]
  RASA1 (128051785): ras GTPase-activating protein 1 [K04352]
  RAP1A (128044450): ras-related protein Rap-1A [K04353]
  128061218: Ras-related protein Rap-1A [K04353]
  BDNF (128060339): brain-derived neurotrophic factor [K04355]
  NTF3 (128048554): neurotrophin-3 [K04356]
  EGF (128050008): LOW QUALITY PROTEIN: pro-epidermal growth factor [K04357]
  FGF6 (128048008): fibroblast growth factor 6 [K04358]
  FGF5 (128049947): fibroblast growth factor 5 [K04358]
  FGF22 (128051703): fibroblast growth factor 22 [K04358]
  FGF17 (128052704): fibroblast growth factor 17 [K04358]
  FGF7 (128053785): fibroblast growth factor 7 [K04358]
  FGF9 (128057718): fibroblast growth factor 9 [K04358]
  FGF10 (128065968): fibroblast growth factor 10 [K04358]
  FGF18 (128066262): fibroblast growth factor 18 [K04358]
  FGF8 (128067938): fibroblast growth factor 8 [K04358]
  FGF20 (128068355): fibroblast growth factor 20 [K04358]
  FGF4 (128069166): fibroblast growth factor 4 [K04358]
  FGF3 (128069196): fibroblast growth factor 3 [K04358]
  FGF16 (128070322): fibroblast growth factor 16 [K04358]
  PDGFA (128065733): platelet-derived growth factor subunit A isoform X1 [K04359]
  NTRK2 (128052378): BDNF/NT-3 growth factors receptor [K04360; EC 2.7.10.1]
  EGFR (128051614): epidermal growth factor receptor isoform X1 [K04361; EC 2.7.10.1]
  FGFR1 (128068375): fibroblast growth factor receptor 1 isoform X1 [K04362; EC 2.7.10.1]
  PDGFRA (128049579): platelet-derived growth factor receptor alpha [K04363; EC 2.7.10.1]
  GRB2 (128064562): growth factor receptor-bound protein 2 [K04364]
  RAF1 (128043403): RAF proto-oncogene serine/threonine-protein kinase isoform X1 [K04366; EC 2.7.11.1]
  MAP2K1 (128054045): dual specificity mitogen-activated protein kinase kinase 1 [K04368; EC 2.7.12.2]
  MAP2K2 (128050664): dual specificity mitogen-activated protein kinase kinase 2 [K04369; EC 2.7.12.2]
  MAPK3 (128043958): mitogen-activated protein kinase 3 [K04371; EC 2.7.11.24]
  MAPK1 (128062160): mitogen-activated protein kinase 1 [K04371; EC 2.7.11.24]
  ELK1 (128070470): ETS domain-containing protein Elk-1 [K04375]
  FASLG (128061812): tumor necrosis factor ligand superfamily member 6 [K04389]
  RAC1 (128043471): ras-related C3 botulinum toxin substrate 1 [K04392]
  CDC42 (128066401): cell division control protein 42 homolog isoform X1 [K04393]
  PAK1 (128068496): serine/threonine-protein kinase PAK 1 [K04409; EC 2.7.11.1]
  PAK2 (128057235): serine/threonine-protein kinase PAK 2 [K04410; EC 2.7.11.1]
  STK4 (128058469): serine/threonine-protein kinase 4 [K04411]
  MAPK8 (128047244): mitogen-activated protein kinase 8 isoform X1 [K04440; EC 2.7.11.24]
  MAPK10 (128049619): mitogen-activated protein kinase 10 [K04440; EC 2.7.11.24]
  MAPK9 (128051495): mitogen-activated protein kinase 9 isoform X1 [K04440; EC 2.7.11.24]
  AKT3 (128061491): RAC-gamma serine/threonine-protein kinase [K04456; EC 2.7.11.1]
  AKT2 (128063870): RAC-beta serine/threonine-protein kinase [K04456; EC 2.7.11.1]
  AKT1 (128067048): RAC-alpha serine/threonine-protein kinase [K04456; EC 2.7.11.1]
  CHUK (128067677): inhibitor of nuclear factor kappa-B kinase subunit alpha isoform X1 [K04467; EC 2.7.11.10]
  RHOA (128044567): transforming protein RhoA [K04513]
  INS (128069208): insulin [K04526]
  INSR (128050313): insulin receptor isoform X1 [K04527; EC 2.7.10.1]
  GNB1 (128061341): guanine nucleotide-binding protein G(I)/G(S)/G(T) subunit beta-1 [K04536]
  GNB2 (128068195): guanine nucleotide-binding protein G(I)/G(S)/G(T) subunit beta-2 [K04537]
  GNB4 (128050433): guanine nucleotide-binding protein subunit beta-4 [K04538]
  GNB5 (128054091): guanine nucleotide-binding protein subunit beta-5 [K04539]
  GNG3 (128068668): guanine nucleotide-binding protein G(I)/G(S)/G(O) subunit gamma-3 [K04540]
  GNG4 (128048580): guanine nucleotide-binding protein G(I)/G(S)/G(O) subunit gamma-4 [K04541]
  128046927: guanine nucleotide-binding protein G(T) subunit gamma-T1 [K04548]
  BCL2L1 (128058470): bcl-2-like protein 1 [K04570]
  128059210: LOW QUALITY PROTEIN: bcl-2-like protein 1 [K04570]
  RELA (128068546): transcription factor p65 [K04735]
  IGF1R (128066571): insulin-like growth factor 1 receptor [K05087; EC 2.7.10.1]
  PDGFRB (128050429): platelet-derived growth factor receptor beta isoform X1 [K05089; EC 2.7.10.1]
  CSF1R (128050693): macrophage colony-stimulating factor 1 receptor isoform X1 [K05090; EC 2.7.10.1]
  KIT (128049641): mast/stem cell growth factor receptor Kit [K05091; EC 2.7.10.1]
  FLT3 (128057569): receptor-type tyrosine-protein kinase FLT3 [K05092; EC 2.7.10.1]
  FGFR2 (128067669): fibroblast growth factor receptor 2 [K05093; EC 2.7.10.1]
  FGFR3 (128049397): fibroblast growth factor receptor 3 [K05094; EC 2.7.10.1]
  FGFR4 (128050311): fibroblast growth factor receptor 4 [K05095; EC 2.7.10.1]
  FLT1 (128057485): vascular endothelial growth factor receptor 1 isoform X1 [K05096; EC 2.7.10.1]
  FLT4 (128050341): vascular endothelial growth factor receptor 3 [K05097; EC 2.7.10.1]
  KDR (128049477): vascular endothelial growth factor receptor 2 isoform X1 [K05098; EC 2.7.10.1]
  MET (128046469): hepatocyte growth factor receptor [K05099; EC 2.7.10.1]
  EPHA2 (128043849): ephrin type-A receptor 2 isoform X1 [K05103; EC 2.7.10.1]
  TEK (128052138): angiopoietin-1 receptor isoform X1 [K05121; EC 2.7.10.1]
  GRIN1 (128055110): glutamate receptor ionotropic, NMDA 1 [K05208]
  GRIN2A (128071087): glutamate receptor ionotropic, NMDA 2A [K05209]
  GRIN2B (128047858): glutamate receptor ionotropic, NMDA 2B [K05210]
  TBK1 (128047841): serine/threonine-protein kinase TBK1 [K05410; EC 2.7.11.10]
  VEGFA (128055613): vascular endothelial growth factor A [K05448]
  VEGFC (128068325): vascular endothelial growth factor C [K05449]
  VEGFD (128070311): vascular endothelial growth factor D [K05449]
  PDGFD (128060743): platelet-derived growth factor D [K05450]
  PDGFC (128062428): platelet-derived growth factor C [K05450]
  CSF1 (128044745): macrophage colony-stimulating factor 1 [K05453]
  FLT3LG (128063479): fms-related tyrosine kinase 3 ligand [K05454]
  IGF1 (128048032): insulin-like growth factor I [K05459]
  HGF (128046678): hepatocyte growth factor [K05460]
  KITLG (128048430): kit ligand [K05461]
  EFNA1 (128044606): ephrin-A1 [K05462]
  EFNA3 (128045080): ephrin-A3 [K05462]
  EFNA4 (128045081): ephrin-A4 [K05462]
  EFNA5 (128051506): ephrin-A5 [K05462]
  EFNA2 (128051746): ephrin-A2 [K05462]
  ANGPT1 (128059324): angiopoietin-1 [K05465]
  ANGPT2 (128068156): angiopoietin-2 [K05466]
  ANGPT4 (128058453): angiopoietin-4 [K05467]
  AFDN (128053365): afadin isoform X1 [K05702]
  TIAM1 (128047488): rho guanine nucleotide exchange factor TIAM1 [K05731]
  PAK3 (128069841): serine/threonine-protein kinase PAK 3 [K05733; EC 2.7.11.1]
  PAK4 (128062878): serine/threonine-protein kinase PAK 4 [K05734; EC 2.7.11.1]
  PAK6 (128054088): serine/threonine-protein kinase PAK 6 [K05735; EC 2.7.11.1]
  PAK5 (128058601): serine/threonine-protein kinase PAK 5 [K05736; EC 2.7.11.1]
  PLCG2 (128063111): 1-phosphatidylinositol 4,5-bisphosphate phosphodiesterase gamma-2 [K05859; EC 3.1.4.11]
  PLCE1 (128067818): 1-phosphatidylinositol 4,5-bisphosphate phosphodiesterase epsilon-1 [K05860; EC 3.1.4.11]
  SHC1 (128044445): SHC-transforming protein 1 isoform X1 [K06279]
  ABL1 (128056857): tyrosine-protein kinase ABL1 isoform X1 [K06619; EC 2.7.10.2]
  IKBKB (128068238): inhibitor of nuclear factor kappa-B kinase subunit beta isoform X1 [K07209; EC 2.7.11.10]
  IKBKG (128069947): NF-kappa-B essential modulator isoform X1 [K07210]
  128061515: tyrosine-protein phosphatase non-receptor type 11-like isoform X1 [K07293; EC 3.1.3.48]
  PTPN11 (128062064): tyrosine-protein phosphatase non-receptor type 11 isoform X1 [K07293; EC 3.1.3.48]
  128056450: tyrosine-protein kinase ZAP-70 [K07360; EC 2.7.10.2]
  LAT (128043776): linker for activation of T-cells family member 1 [K07362]
  GNB3 (128047979): guanine nucleotide-binding protein G(I)/G(S)/G(T) subunit beta-3 [K07825]
  KRAS (128047937): GTPase KRas [K07827]
  NRAS (128044537): GTPase NRas [K07828]
  RRAS (128063078): ras-related protein R-Ras [K07829]
  RRAS2 (128060054): ras-related protein R-Ras2 [K07830]
  MRAS (128044902): ras-related protein M-Ras [K07831]
  RALA (128046606): ras-related protein Ral-A [K07834]
  RALB (128064111): ras-related protein Ral-B [K07835]
  RAP1B (128047462): ras-related protein Rap-1b [K07836]
  RAC2 (128047644): ras-related C3 botulinum toxin substrate 2 [K07860]
  RAC3 (128065663): ras-related C3 botulinum toxin substrate 3 [K07861]
  RAB5A (128060293): ras-related protein Rab-5A [K07887]
  128045062: ras-related protein Rab-5B-like [K07888]
  RAB5B (128047345): ras-related protein Rab-5B [K07888]
  RAB5C (128064681): ras-related protein Rab-5C [K07889]
  ARF6 (128053987): ADP-ribosylation factor 6 [K07941]
  RASSF5 (128061699): ras association domain-containing protein 5 [K08015]
  RAPGEF5 (128046597): Rap guanine nucleotide exchange factor 5 [K08019]
  NF1 (128065548): neurofibromin [K08052]
  RASA2 (128048762): ras GTPase-activating protein 2 [K08053]
  GAB2 (128068791): GRB2-associated-binding protein 2 [K08091]
  RALGDS (128055089): ral guanine nucleotide dissociation stimulator [K08732]
  RALBP1 (128067304): ralA-binding protein 1 [K08773]
  TGFA (128055664): protransforming growth factor alpha [K08774]
  ABL2 (128061845): tyrosine-protein kinase ABL2 [K08887; EC 2.7.10.2]
  REL (128055681): c-Rel proto-oncogene protein [K09254]
  GAB1 (128062226): GRB2-associated-binding protein 1 [K09593]
  RASSF1 (128046391): Ras association domain-containing protein 1 [K09850]
  BRAP (128062349): BRCA1-associated protein [K10632; EC 2.3.2.27]
  RASGRF2 (128051143): ras-specific guanine nucleotide-releasing factor 2 [K12326]
  FOXO4 (128069749): forkhead box protein O4 [K12358]
  RASGRP2 (128068739): RAS guanyl-releasing protein 2 [K12361]
  RASGRP3 (128055903): ras guanyl-releasing protein 3 [K12362]
  RASGRP4 (128063466): RAS guanyl-releasing protein 4 [K12363]
  RASA3 (128057501): Ras GTPase-activating protein 3 [K12380]
  NTF4 (128063771): neurotrophin-4 isoform X1 [K12457]
  PLA1A (128057348): phospholipase A1 member A [K13618; EC 3.1.1.111]
  IGF2 (128068647): insulin-like growth factor II [K13769]
  KSR1 (128064711): kinase suppressor of Ras 1 [K14958]
  PLA2G4D (128053914): cytosolic phospholipase A2 delta [K16342; EC 3.1.1.4]
  PLA2G4E (128053916): cytosolic phospholipase A2 epsilon [K16342; EC 3.1.1.4]
  PLA2G4F (128053917): cytosolic phospholipase A2 zeta [K16342; EC 3.1.1.4]
  PLA2G4B (128054024): cytosolic phospholipase A2 beta [K16342; EC 3.1.1.4]
  PLA2G4A (128061302): cytosolic phospholipase A2 [K16342; EC 3.1.1.4]
  PLA2G6 (128047308): 85/88 kDa calcium-independent phospholipase A2 isoform X1 [K16343; EC 3.1.1.4]
  128068578: phospholipase A and acyltransferase 3-like [K16817; EC 3.1.1.32, 3.1.1.4]
  128068580: phospholipase A and acyltransferase 3-like [K16817; EC 3.1.1.32, 3.1.1.4]
  128068581: phospholipase A and acyltransferase 3-like [K16817; EC 3.1.1.32, 3.1.1.4]
  128068582: phospholipase A and acyltransferase 3-like [K16817; EC 3.1.1.32, 3.1.1.4]
  128068774: phospholipase A and acyltransferase 3 [K16817; EC 3.1.1.32, 3.1.1.4]
  128068776: phospholipase A and acyltransferase 3-like [K16817; EC 3.1.1.32, 3.1.1.4]
  128068777: phospholipase A and acyltransferase 3-like [K16817; EC 3.1.1.32, 3.1.1.4]
  128068778: phospholipase A and acyltransferase 3-like [K16817; EC 3.1.1.32, 3.1.1.4]
  VEGFB (128068711): vascular endothelial growth factor B isoform X1 [K16858]
  PGF (128054318): placenta growth factor [K16859]
  PDGFB (128047817): platelet-derived growth factor subunit B [K17386]
  SHC2 (128051196): SHC-transforming protein 2 [K17447]
  SHC3 (128052614): SHC-transforming protein 3 [K17448]
  SHC4 (128054009): SHC-transforming protein 4 [K17449]
  RASA4B (128043962): Ras GTPase-activating protein 4 [K17630]
  SYNGAP1 (128055523): Ras/Rap GTPase-activating protein SynGAP [K17631]
  RASAL1 (128062202): RAS protein activator-like 1 [K17632]
  RASAL2 (128061409): RAS protein activator-like 2 [K17633]
  RASAL3 (128051350): RAS protein activator-like 3 [K17634]
  RGL1 (128061232): ral guanine nucleotide dissociation stimulator-like 1 [K17635]
  RGL2 (128055525): ral guanine nucleotide dissociation stimulator-like 2 [K17636]
  EXOC2 (128055270): exocyst complex component 2 isoform X1 [K17637]
  RIN1 (128068681): ras and Rab interactor 1 isoform X1 [K17638]
  FGF1 (128050845): fibroblast growth factor 1 [K18496]
  FGF2 (128062082): LOW QUALITY PROTEIN: fibroblast growth factor 2 [K18497]
  KSR2 (128062646): kinase suppressor of Ras 2 [K18529; EC 2.7.11.1]
  SHOC2 (128067892): leucine-rich repeat protein SHOC2 [K19613]
  PRKCB (128066420): protein kinase C beta type [K19662; EC 2.7.11.13]
  PRKCG (128063096): protein kinase C gamma type [K19663; EC 2.7.11.13]
  ETS2 (128055078): protein C-ets-2 isoform X1 [K21932]
  FGF23 (128048959): fibroblast growth factor 23 [K22428]
  FGF21 (128064178): fibroblast growth factor 21 [K22429]
  FGF19 (128069264): fibroblast growth factor 19 [K22603]
  RALGAPA2 (128058026): ral GTPase-activating protein subunit alpha-2 isoform X1 [K25768]
  RALGAPA1 (128066410): ral GTPase-activating protein subunit alpha-1 [K25768]
  RALGAPB (128058379): ral GTPase-activating protein subunit beta [K25769]

Name of this pathway: Ras signaling pathway - Budorcas taxicolor (takin)
KEGG pathway btax04014
Class: Environmental Information Processing > Signal transduction

The Ras proteins are GTPases that function as molecular switches for signaling pathways regulating cell proliferation, survival, growth, migration, differentiation or cytoskeletal dynamism. Ras proteins transduce signals from extracellular growth factors by cycling between inactive GDP-bound and active GTP-bound states. The exchange of GTP for GDP on RAS is regulated by guanine nucleotide exchange factors (GEFs) and GTPase-activating proteins (GAPs). Activated RAS (RAS-GTP) regulates multiple cellular functions through effectors including Raf, phosphatidylinositol 3-kinase (PI3K) and Ral guanine nucleotide-dissociation stimulator (RALGDS).
